# Pinene, camphor and geraniol degradation - Siminovitchia fortis
KEGG pathway sfor00907
Organism: Siminovitchia fortis (Prokaryotes > Bacteria > Bacilli > Siminovitchia)
Projected from a reference pathway through KEGG orthologs, so not all of it need apply to this organism.
Class: Metabolism > Metabolism of terpenoids and polyketides

Reactions:
- 3-Hydroxy-3-(4-methylpent-3-en-1-yl)glutaryl-CoA => 7-Methyl-3-oxo-6-octenoyl-CoA. 3-Hydroxy-3-(4-methylpent-3-en-1-yl)glutaryl-CoA <=> 7-Methyl-3-oxo-6-octenoyl-CoA + Acetate (R08090, EC 4.1.3.4). Catalysed by hydroxymethylglutaryl-CoA lyase: QNH23_05395.
- 7-Methyl-3-oxo-6-octenoyl-CoA => 5-Methylhex-4-enoyl-CoA. 7-Methyl-3-oxo-6-octenoyl-CoA + CoA <=> 5-Methylhex-4-enoyl-CoA + Acetyl-CoA (R08091, EC 2.3.1.16). Catalysed by acetyl-CoA acyltransferase: QNH23_01385, QNH23_16140.
- (2E)-5-Methylhexa-2,4-dienoyl-CoA => 3-Hydroxy-5-methylhex-4-enoyl-CoA. (2E)-5-Methylhexa-2,4-dienoyl-CoA + H2O <=> 3-Hydroxy-5-methylhex-4-enoyl-CoA (R08093, EC 4.2.1.17). Catalysed by enoyl-CoA hydratase: QNH23_10105.
- 5-Methyl-3-oxo-4-hexenoyl-CoA => 3-Methylcrotonyl-CoA. 5-Methyl-3-oxo-4-hexenoyl-CoA + CoA <=> 3-Methylcrotonyl-CoA + Acetyl-CoA (R08095, EC 2.3.1.16). Catalysed by acetyl-CoA acyltransferase: QNH23_01385, QNH23_16140.
- cis-2-Methyl-5-isopropylhexa-2,5-dienoyl-CoA => 3-Hydroxy-2,6-dimethyl-5-methylene-heptanoyl-CoA. cis-2-Methyl-5-isopropylhexa-2,5-dienoyl-CoA + H2O <=> 3-Hydroxy-2,6-dimethyl-5-methylene-heptanoyl-CoA (R06411, EC 4.2.1.17). Catalysed by enoyl-CoA hydratase: QNH23_10105.
- trans-2-Methyl-5-isopropylhexa-2,5-dienoyl-CoA => 3-Hydroxy-2,6-dimethyl-5-methylene-heptanoyl-CoA. trans-2-Methyl-5-isopropylhexa-2,5-dienoyl-CoA + H2O <=> 3-Hydroxy-2,6-dimethyl-5-methylene-heptanoyl-CoA (R06412, EC 4.2.1.17). Catalysed by enoyl-CoA hydratase: QNH23_10105.
